Organism: Hoyosella subflava DQS3-9A1, genome GCF_000214175.1 (Actinomycetota); 12 of 12 orthologous groups of one pathway present.

- MetL1, Aspartate kinase (COG0527; EC 2.7.2.4): AS9A_RS01150 (WP_013805046.1, 421 aa)
  L-aspartate + ATP = 4-phospho-L-aspartate + ADP
- Asd, Aspartate-semialdehyde dehydrogenase (COG0136; EC 1.2.1.11): AS9A_RS01155 (WP_013805047.1, 347 aa)
  L-aspartate 4-semialdehyde + phosphate + NADP(+) = 4-phospho-L-aspartate + NADPH + H(+)
- DapA, 4-hydroxy-tetrahydrodipicolinate synthase (COG0329; EC 4.3.3.7): AS9A_RS07955 (WP_013806445.1, 302 aa)
  L-aspartate 4-semialdehyde + pyruvate = (2S,4S)-4-hydroxy-2,3,4,5-tetrahydrodipicolinate + H2O + H(+)
- DapB, 4-hydroxy-tetrahydrodipicolinate reductase (COG0289; EC 1.17.1.8): AS9A_RS07925 (WP_013806439.1, 252 aa)
  (1) (S)-2,3,4,5-tetrahydrodipicolinate + NAD(+) + H2O = (2S,4S)-4-hydroxy-2,3,4,5-tetrahydrodipicolinate + NADH + H(+). (2) (S)-2,3,4,5-tetrahydrodipicolinate + NADP(+) + H2O = (2S,4S)-4-hydroxy-2,3,4,5-tetrahydrodipicolinate + NADPH + H(+)
- DapD, Tetrahydrodipicolinate N-succinyltransferase (COG2171; EC 2.3.1.117): AS9A_RS16115 (WP_013808150.1, 325 aa)
  (S)-2,3,4,5-tetrahydrodipicolinate + succinyl-CoA + H2O = (S)-2-succinylamino-6-oxoheptanedioate + CoA
- AbgB, N-acetyldiaminopimelate deacetylase (COG1473; EC 3.5.1.47): AS9A_RS18455 (WP_013808640.1, 397 aa)
  N-acetyl-(2S,6S)-2,6-diaminopimelate + H2O = (2S,6S)-2,6-diaminopimelate + acetate
- DapF, Diaminopimelate epimerase (COG0253; EC 5.1.1.7): AS9A_RS08320 (WP_049793868.1, 310 aa)
  (2S,6S)-2,6-diaminopimelate = meso-2,6-diaminopimelate
- LysA, Diaminopimelate decarboxylase (COG0019; EC 4.1.1.20): AS9A_RS05370 (WP_013805909.1, 506 aa), AS9A_RS15740 (WP_013808065.1, 472 aa), AS9A_RS19910 (WP_049793801.1, 486 aa)
  meso-2,6-diaminopimelate + H(+) = L-lysine + CO2
- ARO8, 2-aminoadipate aminotransferase (COG1167; EC 2.6.1.39): AS9A_RS01055 (WP_013805027.1, 428 aa)
  L-2-aminoadipate + 2-oxoglutarate = 2-oxoadipate + L-glutamate
- LysX, LysW-2-aminoadipate ligase (COG0189; EC 6.3.2.43): AS9A_RS12590 (WP_013807411.1, 369 aa)
  [amino-group carrier protein]-C-terminal-L-glutamate + L-2-aminoadipate + ATP = [amino-group carrier protein]-C-terminal-N-(1,4-dicarboxybutan-1-yl)-L-glutamine + ADP + phosphate + H(+)
- Lys2b, 2-aminoadipate reductase (COG3320; EC 1.2.1.31): AS9A_RS21450 (WP_041452358.1, 665 aa)
  (1) (S)-2-amino-6-oxohexanoate + NADP(+) + H2O = L-2-aminoadipate + NADPH + 2 H(+). (2) (S)-2-amino-6-oxohexanoate + NAD(+) + H2O = L-2-aminoadipate + NADH + 2 H(+)
- Saccharopine reductase, EC 1.5.1.10 (COG1748): AS9A_RS02770 (WP_013805373.1, 314 aa)

Pathway or system: Lysine biosynthesis.
